Murein Biosynthesis in Rhodococcus kyotonensis KB10
Subsystem of EMBL GEMs Rhodococcus kyotonensis KB10, a genome-scale metabolic model of Rhodococcus kyotonensis KB10. It holds 7 reactions and 4 genes.
The model file names no subsystems; reactions are grouped by the subsystem or pathway that their identifiers have in BiGG, VMH, KEGG or MetaCyc, so a group may be only a fragment of its pathway.

1. Murein polymerizing transglycosylase
   2 Undecaprenyl-diphospho-N-acetylmuramoyl-(N-acetylglucosamine)-L-ala-D-glu-meso-2,6-diaminopimeloyl-D-ala-D-ala [cytosol] => 2 H+ [cytosol] + 2 Undecaprenyl diphosphate [cytosol] + Two linked disacharide pentapeptide murein units (uncrosslinked, middle of chain) [periplasm]
   Genes: WP_068431005.1

2. Murein crosslinking transpeptidase 1A:(A2pm->D-ala) (periplasm)
   Two linked disacharide pentapeptide murein units (uncrosslinked, middle of chain) => D-Alanine + Two disacharide linked murein units, pentapeptide crosslinked tetrapeptide (A2pm->D-ala) (middle of chain)  (periplasm)
   Genes: WP_068427573.1 or WP_068429687.1

3. Murein D,D-carboxypeptidase (murein5px4p) (periplasm), EC 3.4.16.4
   H2O + Two disacharide linked murein units, pentapeptide crosslinked tetrapeptide (A2pm->D-ala) (middle of chain) => D-Alanine + Two disacharide linked murein units, tetrapeptide corsslinked tetrapeptide (A2pm->D-ala) (middle of chain)  (periplasm)
   Genes: WP_068423223.1

4. Murein D,D-carboxypeptidase (murein5p5p) (periplasm), EC 3.4.16.4
   H2O + Two linked disacharide pentapeptide murein units (uncrosslinked, middle of chain) => D-Alanine + Two linked disacharide pentapeptide and tetrapeptide murein units (uncrosslinked, middle of chain)  (periplasm)
   Genes: WP_068423223.1

5. Murein D,D-carboxypeptidase (murein5p4p) (periplasm), EC 3.4.16.4
   H2O + Two linked disacharide pentapeptide and tetrapeptide murein units (uncrosslinked, middle of chain) => D-Alanine + Two linked disacharide tetrapeptide murein units (uncrosslinked, middle of chain)  (periplasm)
   Genes: WP_068423223.1

6. Murein L,D-carboxypeptidase (murein4p4p) (periplasm), EC 3.4.17.13
   H2O + Two linked disacharide tetrapeptide murein units (uncrosslinked, middle of chain) => D-Alanine + Two linked disacharide tetrapeptide and tripeptide murein units (uncrosslinked, middle of chain)  (periplasm)

7. Murein L,D-carboxypeptidase (murein4p3p) (periplasm), EC 3.4.17.13
   H2O + Two linked disacharide tetrapeptide and tripeptide murein units (uncrosslinked, middle of chain) => D-Alanine + Two linked disacharide tripeptide murein units (uncrosslinked, middle of chain)  (periplasm)